Organism: Latimeria chalumnae. Proteins placed by automatic annotation (unreviewed entries).

Member: heparosan-N-sulfate-glucuronate 5-epimerase (EC 5.1.3.17). Genes: GLCEB (H3AZA6)
  [heparosan-N-sulfate](n) = [heparan-N-sulfate](n) [RHEA:20197]
Member: [heparan sulfate]-glucosamine N-sulfotransferase (EC 2.8.2.8). Genes: ENSLACG00000016258.1 (H3B991)
  alpha-D-glucosaminyl-[heparan sulfate](n) + 3'-phosphoadenylyl sulfate = N-sulfo-alpha-D-glucosaminyl-[heparan sulfate](n) + adenosine 3',5'-bisphosphate + 2 H(+) [RHEA:21980]
Other members. Genes: NDST3 (H3A5G8), NDST2A (H3AB78), LOC102363669 (H3AT18)

Pathway: heparin biosynthesis (glycan metabolism) in Latimeria chalumnae.
